Pathway: Cyanoamino acid metabolism - Pseudomonas tructae
KEGG pathway ptk00460
Organism: Pseudomonas tructae (Prokaryotes > Bacteria > other Gammaproteobacteria > Pseudomonas)
Genes are placed on KEGG's reference pathway by orthology. The organism may not use every step.
Class: Metabolism > Metabolism of other amino acids

[Reactions]
- alpha-Aminopropiononitrile => Alanine. alpha-Aminopropiononitrile + 2 H2O <=> Alanine + Ammonia (R03542, EC 3.5.5.1). Catalysed by nitrilase: EXN22_10700.
- gamma-Amino-gamma-cyanobutanoate => Glutamate. gamma-Amino-gamma-cyanobutanoate + 2 H2O <=> Glutamate + Ammonia (R01887, EC 3.5.5.1). Catalysed by nitrilase: EXN22_10700.
- L-Asparagine => L-Aspartate. L-Asparagine + H2O <=> L-Aspartate + Ammonia (R00485, EC 3.5.1.1). Catalysed by L-asparaginase: EXN22_24645, EXN22_01190.
- 3-Cyano-L-alanine => gamma-Glutamyl-beta-cyanoalanine. 3-Cyano-L-alanine + L-Glutamate <=> gamma-Glutamyl-beta-cyanoalanine + H2O (R03970, EC 2.3.2.2). Catalysed by gamma-glutamyltranspeptidase / glutathione hydrolase: ggt (EXN22_02740), ggt (EXN22_04920).
- 3-Aminopropiononitrile => gamma-Glutamyl-beta-aminopropiononitrile. 3-Aminopropiononitrile + L-Glutamate <=> gamma-Glutamyl-beta-aminopropiononitrile + H2O (R03971, EC 2.3.2.2). Catalysed by gamma-glutamyltranspeptidase / glutathione hydrolase: ggt.
- Dhurrin => (S)-4-Hydroxymandelonitrile. Dhurrin + H2O <=> (S)-4-Hydroxymandelonitrile + beta-D-Glucose (R10035, EC 3.2.1.21). Catalysed by beta-glucosidase: bglX (EXN22_22100).
- Glycine <=> L-Serine. 5,10-Methylenetetrahydrofolate + Glycine + H2O <=> Tetrahydrofolate + L-Serine (R00945, EC 2.1.2.1). Catalysed by glycine hydroxymethyltransferase: EXN22_25650, EXN22_05140.
- Glycine => Hydrogen cyanide. Glycine + 2 Acceptor <=> Hydrogen cyanide + CO2 + 2 Reduced acceptor (R05704, EC 1.4.99.5). Catalysed by hydrogen cyanide synthase HcnA: hcnA (EXN22_01425); hydrogen cyanide synthase HcnB: hcnB (EXN22_01420); hydrogen cyanide synthase HcnC: hcnC (EXN22_01415).
- Prunasin => Mandelonitrile. Prunasin + H2O <=> Mandelonitrile + D-Glucose (R02558, EC 3.2.1.21). Catalysed by beta-glucosidase: bglX.
- Amygdalin => Prunasin. Prunasin + D-Glucose <=> Amygdalin + H2O (R02985, EC 3.2.1.21). Catalysed by beta-glucosidase: bglX.
- Lotaustralin => (2R)-2-Hydroxy-2-methylbutanenitrile. Lotaustralin + H2O <=> (2R)-2-Hydroxy-2-methylbutanenitrile + beta-D-Glucose (R10039, EC 3.2.1.21). Catalysed by beta-glucosidase: bglX.
- Linamarin => Acetone cyanohydrin. Linamarin + H2O <=> Acetone cyanohydrin + beta-D-Glucose (R10040, EC 3.2.1.21). Catalysed by beta-glucosidase: bglX.
